Organism: Thiohalorhabdus denitrificans. Proteins placed by automatic annotation (unreviewed entries).

Member: UDP-N-acetylglucosamine diphosphorylase (EC 2.7.7.23); glucosamine-1-phosphate N-acetyltransferase (EC 2.3.1.157). Genes: glmU (SAMN05661077_1534, A0A1G5E9G6)
  N-acetyl-alpha-D-glucosamine 1-phosphate + UTP + H(+) = UDP-N-acetyl-alpha-D-glucosamine + diphosphate [RHEA:13509]
  alpha-D-glucosamine 1-phosphate + acetyl-CoA = N-acetyl-alpha-D-glucosamine 1-phosphate + CoA + H(+) [RHEA:13725]
Member: UDP-3-O-(3-hydroxymyristoyl)glucosamine N-acyltransferase (EC 2.3.1.191). Genes: lpxD (SAMN05661077_2434, A0A1G5GSW0)
  a UDP-3-O-[(3R)-3-hydroxyacyl]-alpha-D-glucosamine + a (3R)-hydroxyacyl-[ACP] = a UDP-2-N,3-O-bis[(3R)-3-hydroxyacyl]-alpha-D-glucosamine + holo-[ACP] + H(+) [RHEA:53836]
Member: lipid-A-disaccharide synthase (EC 2.4.1.182). Genes: lpxB (SAMN05661077_2440, A0A1G5GTR1)
  a lipid X + a UDP-2-N,3-O-bis[(3R)-3-hydroxyacyl]-alpha-D-glucosamine = a lipid A disaccharide + UDP + H(+) [RHEA:67828]

Pathway: LPS lipid A biosynthesis (bacterial outer membrane biogenesis) in Thiohalorhabdus denitrificans.
